Organism: Siculibacillus lacustris. Proteins placed by automatic annotation (unreviewed entries).

Sub-pathway: heme O from protoheme
Step 1 of 1: heme o synthase (EC 2.5.1.141). Genes: ctaB (EYW49_17045, A0A4Q9VJG2)
  heme b + (2E,6E)-farnesyl diphosphate + H2O = Fe(II)-heme o + diphosphate [RHEA:28070]

Pathway: heme O biosynthesis (porphyrin-containing compound metabolism) in Siculibacillus lacustris.
